Secondary metabolism > terpenoids > isoprenyl diphosphate biosynthesis > geranyl diphosphate synthase complex > catalytic subunit LSU/IDS11
Glycine max, MapMan bin assignment (MapMan store resource 533)

Identifier: 9.1.3.1.1
Parent bin: Secondary metabolism > terpenoids > isoprenyl diphosphate biosynthesis > geranyl diphosphate synthase complex

Genes assigned to this bin (3):
- LOC100785539 (geranylgeranyl pyrophosphate synthase, chloroplastic)
- LOC100782362 (geranylgeranyl pyrophosphate synthase, chloroplastic)
- LOC100778289 (geranylgeranyl pyrophosphate synthase, chloroplastic)
